# Protein homeostasis > ubiquitin-proteasome system > ubiquitin-fold protein deconjugation > RUB deconjugation > COP9 signalosome complex > component CSN8

Organism: Oryza alta
Source: MapMan bin assignment (PLAZA 5.0)

Genes assigned to this bin (2):
- GWHGAZTO029602
- GWHGAZTO079274

Identifier: 19.2.3.3.1.8
Parent bin: Protein homeostasis > ubiquitin-proteasome system > ubiquitin-fold protein deconjugation > RUB deconjugation > COP9 signalosome complex
